Methylglyoxal degradation in Methylobacterium gnaphalii

Class: Secondary metabolite metabolism. Proteins placed by automatic annotation (unreviewed entries).

Sub-pathway: (R)-lactate from methylglyoxal
Step 2 of 2: hydroxyacylglutathione hydrolase (EC 3.1.2.6). Genes: gloB (MGN01_03700, A0A512JF06)
  an S-(2-hydroxyacyl)glutathione + H2O = a 2-hydroxy carboxylate + glutathione + H(+) [RHEA:21864]

Not placed at a step:
Other members. Genes: MGN01_24660 (A0A512JKZ2)
